UDP-N-acetyl-D-galactosamine biosynthesis II in Pelvetia canaliculata
Subsystem of phaeogem Pelvetia canaliculata, a genome-scale metabolic model of Pelvetia canaliculata. It holds 5 reactions and 25 genes.

- D-glucopyranose + ATP -> D-glucopyranose 6-phosphate + ADP + H+ in the cytosol. ATP:D-glucose 6-phosphotransferase, encoded by (P_canaliculata_contig32160_14043_1) or (P_canaliculata_contig2589_12211_1 and P_canaliculata_contig18067_9167_1) or (P_canaliculata_contig134678_4455_1) or (P_canaliculata_contig29589_13378_1 and P_canaliculata_contig5341_18230_1) or (P_canaliculata_contig18067_9167_1) or (P_canaliculata_contig134678_4455_1 and P_canaliculata_contig171036_8656_1) or (P_canaliculata_contig171036_8656_1) or (P_canaliculata_contig2589_12209_1 and P_canaliculata_contig12042_2650_1) or (P_canaliculata_contig17574_8894_1 and P_canaliculata_contig48577_17450_1) or (P_canaliculata_contig8_21685_1).
- D-glucosamine 6-phosphate + acetyl-CoA -> N-acetyl-D-glucosamine 6-phosphate + H+ + CoA in the cytosol. Acetyl-CoA:D-glucosamine-6-phosphate N-acetyltransferase, encoded by P_canaliculata_contig346_14628_1.
- N-acetyl-D-glucosamine 6-phosphate <-> N-acetyl-α-D-glucosamine 1-phosphate in the cytosol. N-Acetyl-D-glucosamine 1-phosphate 1,6-phosphomutase, encoded by (P_canaliculata_contig6800_20243_1) or (P_canaliculata_contig8_21686_1).
- UTP + N-acetyl-α-D-glucosamine 1-phosphate + H+ -> UDP-N-acetyl-α-D-glucosamine + diphosphate in the cytosol. UTP:N-acetyl-alpha-D-glucosamine-1-phosphate uridylyltransferase, encoded by (P_canaliculata_contig21329_10581_1) or (P_canaliculata_contig20581_10281_1) or (P_canaliculata_contig13486_4473_1) or (P_canaliculata_contig18765_9443_1) or (P_canaliculata_contig34206_14560_1) or (P_canaliculata_contig18765_9443_1 and P_canaliculata_contig20581_10281_1) or (P_canaliculata_contig54827_18446_1) or (P_canaliculata_contig127633_3584_1).
- α-D-glucose 6-phosphate <-> β-D-fructofuranose 6-phosphate in the cytosol. beta-D-Glucose 6-phosphate ketol-isomerase, encoded by (P_canaliculata_contig14550_5783_1) or (P_canaliculata_contig212_10534_1) or (P_canaliculata_contig112342_1594_1).